AGORA2 Ureaplasma urealyticum serovar 5 str ATCC 27817: Propanoate metabolism
Organism: Ureaplasma urealyticum serovar 5 str ATCC 27817
3 reactions and 4 genes.

reaction | equation | compartment | EC | gene rule | PMID
PPCOACAT: Propanoyl-CoA:acetyl-CoA C-acyltransferase | choloyl-CoA(4-) + Propanoyl-CoA <=> 3alpha,7alpha,12alpha-trihydroxy-24-oxo-5beta-cholestan-26-oyl-CoA(4-) + CoA | cytosol | - | WP_004025697.1 | -
PTA2: Phosphate acetyltransferase | phosphate + Propanoyl-CoA => CoA + Propanoyl phosphate | cytosol | 2.3.1.8 | UUR5_RS00480 | -
PPAKr: Propionate kinase | ADP + Propanoyl phosphate <=> ATP + Propionate | cytosol | 2.7.2.1 | WP_004026954.1 or UUR5_RS03165 | -